(R)-pantothenate biosynthesis in Pseudozyma hubeiensis SY62

Class: Cofactor biosynthesis. Proteins placed by automatic annotation (unreviewed entries).

Sub-pathway: (R)-pantoate from 3-methyl-2-oxobutanoate
Step 1 of 2: 3-methyl-2-oxobutanoate hydroxymethyltransferase (EC 2.1.2.11). Genes: PHSY_003589 (R9PD45)
  (6R)-5,10-methylene-5,6,7,8-tetrahydrofolate + 3-methyl-2-oxobutanoate + H2O = 2-dehydropantoate + (6S)-5,6,7,8-tetrahydrofolate [RHEA:11824]

Sub-pathway: (R)-pantothenate from (R)-pantoate and beta-alanine
Step 1 of 1: pantoate--beta-alanine ligase (AMP-forming) (EC 6.3.2.1). Genes: PHSY_006244 (R9PKK0)
  (R)-pantoate + beta-alanine + ATP = (R)-pantothenate + AMP + diphosphate + H(+) [RHEA:10912]
